# Carbon fixation in photosynthetic organisms - Edwardsiella sp. LADL05-105
KEGG pathway edl00710
Organism: Edwardsiella sp. LADL05-105 (Prokaryotes > Bacteria > Enterobacteria > Edwardsiella)
Derived from the reference map by orthology, which does not show that the pathway is active here.
Class: Metabolism > Energy metabolism

[CAM (Crassulacean acid metabolism), dark (module M00168, complete in this genome)]
1) Phosphoenolpyruvate + CO2 => Oxaloacetate. Orthophosphate + Oxaloacetate <=> H2O + Phosphoenolpyruvate + CO2 (R00345, EC 4.1.1.31). Catalysed by phosphoenolpyruvate carboxylase: ppc (AAZ33_18070).
2) Oxaloacetate => (S)-Malate. (S)-Malate + NAD+ <=> Oxaloacetate + NADH + H+ (R00342, EC 1.1.1.37). Catalysed by malate dehydrogenase: mdh (AAZ33_01770).

[Reductive pentose phosphate cycle (Calvin cycle) (module M00165, partly present)]
1) CO2 + D-Ribulose 1,5-bisphosphate => 3-Phospho-D-glycerate. Reaction R00024. No gene is listed for this step.
2) 3-Phospho-D-glycerate => 3-Phospho-D-glyceroyl phosphate. ATP + 3-Phospho-D-glycerate <=> ADP + 3-Phospho-D-glyceroyl phosphate (R01512, EC 2.7.2.3). Catalysed by phosphoglycerate kinase: pgk (AAZ33_15695).
3) 3-Phospho-D-glyceroyl phosphate => D-Glyceraldehyde 3-phosphate. D-Glyceraldehyde 3-phosphate + Orthophosphate + NAD+ <=> 3-Phospho-D-glyceroyl phosphate + NADH + H+ (R01061, EC 1.2.1.12). Catalysed by glyceraldehyde 3-phosphate dehydrogenase (phosphorylating): gapA (AAZ33_07710).
4) D-Glyceraldehyde 3-phosphate <=> Glycerone phosphate (R01015, EC 5.3.1.1). Catalysed by triosephosphate isomerase (TIM): tpiA (AAZ33_17860).
5) D-Glyceraldehyde 3-phosphate + Glycerone phosphate => D-Fructose 1,6-bisphosphate. D-Fructose 1,6-bisphosphate <=> Glycerone phosphate + D-Glyceraldehyde 3-phosphate (R01068, EC 4.1.2.13). Catalysed by fructose-bisphosphate aldolase, class II: fbaA (AAZ33_15690).
6) D-Fructose 1,6-bisphosphate => D-Fructose 6-phosphate. D-Fructose 1,6-bisphosphate + H2O <=> D-Fructose 6-phosphate + Orthophosphate (R00762, EC 3.1.3.11). Catalysed by fructose-1,6-bisphosphatase II: glpX (AAZ33_17830); fructose-1,6-bisphosphatase I: fbp (AAZ33_01750).
7) D-Fructose 6-phosphate + D-Glyceraldehyde 3-phosphate <=> D-Erythrose 4-phosphate + D-Xylulose 5-phosphate (R01067, EC 2.2.1.1). Catalysed by transketolase: AAZ33_06430, AAZ33_06435, tkt (AAZ33_15705).
8) D-Erythrose 4-phosphate + Glycerone phosphate => Sedoheptulose 1,7-bisphosphate. Sedoheptulose 1,7-bisphosphate <=> Glycerone phosphate + D-Erythrose 4-phosphate (R01829, EC 4.1.2.13). Catalysed by fructose-bisphosphate aldolase, class II: fbaA.
9) From the product of step 7: D-Erythrose 4-phosphate + D-Fructose 6-phosphate => Sedoheptulose 7-phosphate + D-Glyceraldehyde 3-phosphate. Sedoheptulose 7-phosphate + D-Glyceraldehyde 3-phosphate <=> D-Erythrose 4-phosphate + D-Fructose 6-phosphate (R08575, EC 2.2.1.2). Catalysed by transaldolase: tal (AAZ33_02700).
10) From the product of step 8: Sedoheptulose 1,7-bisphosphate => Sedoheptulose 7-phosphate. Reaction R01845. No gene is listed for this step.
11) Sedoheptulose 7-phosphate + D-Glyceraldehyde 3-phosphate <=> D-Ribose 5-phosphate + D-Xylulose 5-phosphate (R01641, EC 2.2.1.1). Catalysed by transketolase: AAZ33_06430, AAZ33_06435, tkt.
12) D-Ribose 5-phosphate <=> D-Ribulose 5-phosphate (R01056, EC 5.3.1.6). Catalysed by ribose 5-phosphate isomerase A: rpiA (AAZ33_15665); ribose 5-phosphate isomerase B: rpiB (AAZ33_05790).
13) From the product of step 11: D-Xylulose 5-phosphate => D-Ribulose 5-phosphate. D-Ribulose 5-phosphate <=> D-Xylulose 5-phosphate (R01529, EC 5.1.3.1). Catalysed by ribulose-phosphate 3-epimerase: rpe (AAZ33_17015).
14) D-Ribulose 5-phosphate => D-Ribulose 1,5-bisphosphate. Reaction R01523. No gene is listed for this step.

[Further reactions]
- Oxaloacetate => Phosphoenolpyruvate. ATP + Oxaloacetate <=> ADP + Phosphoenolpyruvate + CO2 (R00341, EC 4.1.1.49). Catalysed by phosphoenolpyruvate carboxykinase (ATP): pckA (AAZ33_17115).
- (S)-Malate <=> Pyruvate + CO2. (S)-Malate + NADP+ <=> Pyruvate + CO2 + NADPH + H+ (R00216, EC 1.1.1.40). Catalysed by malate dehydrogenase (oxaloacetate-decarboxylating)(NADP+): maeB (AAZ33_05830).

[Modules complete in this genome]
- CAM (Crassulacean acid metabolism), dark (M00168)
